Carubv10007269m.g targets
Capsella rubella, PlantRegMap

Method: promoter motif matches that lie in conserved elements or pass the FunTFBS conservation filter

Targets with a functional binding site (FunTFBS) (7):
Carubv10003238m.g, Carubv10004233m.g, Carubv10004592m.g, Carubv10017685m.g, Carubv10024366m.g, Carubv10026564m.g, Carubv10026565m.g

Targets with a motif in a conserved element (14):
Carubv10022517m.g, Carubv10009956m.g, Carubv10002089m.g, Carubv10009191m.g, Carubv10021563m.g, Carubv10025874m.g, Carubv10003314m.g, Carubv10000953m.g, Carubv10005316m.g, Carubv10020634m.g, Carubv10026098m.g, Carubv10024929m.g, Carubv10014091m.g, Carubv10010058m.g
